DNA replication - Sulfuriferula sp. AH1
KEGG pathway sulf03030
Organism: Sulfuriferula sp. AH1 (Prokaryotes > Bacteria > Betaproteobacteria > Sulfuriferula)
Genes are placed on KEGG's reference pathway by orthology. The organism may not use every step.
Class: Genetic Information Processing > Replication and repair

A complex network of interacting proteins and enzymes is required for DNA replication. Generally, DNA replication follows a multistep enzymatic pathway. At the DNA replication fork, a DNA helicase (DnaB or MCM complex) precedes the DNA synthetic machinery and unwinds the duplex parental DNA in cooperation with the SSB or RPA. On the leading strand, replication occurs continuously in a 5 to 3 direction, whereas on the lagging strand, DNA replication occurs discontinuously by synthesis and joining of short Okazaki fragments. In prokaryotes, the leading strand replication apparatus consists of a DNA polymerase (pol III core), a sliding clamp (beta), and a clamp loader (gamma delta complex). The DNA primase (DnaG) is needed to form RNA primers. Normally, during replication of the lagging-strand DNA template, an RNA primer is removed either by an RNase H or by the 5 to 3 exonuclease activity of DNA pol I, and the DNA ligase joins the Okazaki fragments. In eukaryotes, three DNA polymerases (alpha, delta, and epsilon) have been identified. DNA primase forms a permanent complex with DNA polymerase alpha. PCNA and RFC function as a clamp and a clamp loader. FEN 1 and RNase H1 remove the RNA from the Okazaki fragments and DNA ligase I joins the DNA.

Genes:
- CAP31_07880: DNA polymerase III subunit epsilon [K02342; EC 2.7.7.7]
- CAP31_02740: DNA polymerase III subunit alpha [K02337; EC 2.7.7.7]
- CAP31_04410: DNA polymerase III subunit gamma/tau [K02343; EC 2.7.7.7]
- CAP31_07965: DNA polymerase III subunit delta' [K02341; EC 2.7.7.7]
- CAP31_11640: DNA polymerase III subunit delta [K02340; EC 2.7.7.7]
- CAP31_10650: hypothetical protein [K02339; EC 2.7.7.7]
- CAP31_00010: DNA polymerase III subunit beta [K02338; EC 2.7.7.7]
- CAP31_13810: replicative DNA helicase [K02314; EC 5.6.2.3]
- CAP31_04425: DNA primase [K02316; EC 2.7.7.101]
- CAP31_11995: single-stranded DNA-binding protein [K03111]
- CAP31_08050: ribonuclease HI [K03469; EC 3.1.26.4]
- CAP31_04625: ribonuclease HII [K03470; EC 3.1.26.4]
- CAP31_11040: DNA polymerase I [K02335; EC 2.7.7.7]
- ligA (CAP31_11680): DNA ligase (NAD(+)) LigA [K01972; EC 6.5.1.2]
